EMBL GEMs Chlorobium phaeovibrioides DSM 265: Nucleotides and nucleic acids
Organism: Chlorobium phaeovibrioides DSM 265
3 reactions and 4 genes.
The model file names no subsystems; reactions are grouped by the subsystem or pathway that their identifiers have in BiGG, VMH, KEGG or MetaCyc, so a group may be only a fragment of its pathway.

1. Deoxycytidine kinase (ADADir), EC 2.7.1.145, 2.7.1.213, 2.7.1.74
   ATP + Deoxycytidine => ADP + DCMP + H+  (cytosol)

2. Phosphoribosylformylglycinamidine synthase (PRFGS_1), EC 6.3.5.3
   ATP + N2-Formyl-N1-(5-phospho-D-ribosyl)glycinamide + L-Glutamine + H2O => ADP + 2-(Formamido)-N1-(5-phospho-D-ribosyl)acetamidine + L-Glutamate + 2 H+ + Phosphate  (cytosol)
   Genes: WP_011889968.1 and WP_011889969.1 and WP_011890092.1

3. Phosphoribosylaminoimidazole synthetase (PRAIS_1), EC 6.3.3.1
   ATP + 2-(Formamido)-N1-(5-phospho-D-ribosyl)acetamidine => ADP + 5-amino-1-(5-phospho-D-ribosyl)imidazole + H+ + Phosphate  (cytosol)
   Genes: WP_011890934.1

Genes: WP_011890934.1, WP_011889968.1, WP_011889969.1, WP_011890092.1